MapMan bin: Protein homeostasis > proteolysis > protease inhibitor activities > Bowman-Birk protease inhibitor
Species: Zea mays
Database: MapMan bin assignment (MapMan store resource 537)
Identifier: 19.4.6.3
Parent bin: Protein homeostasis > proteolysis > protease inhibitor activities

Genes assigned to this bin (12):
- LOC100037814 (uncharacterized LOC100037814)
- LOC100274196 (uncharacterized LOC100274196)
- LOC100280479 (Bowman-Birk type trypsin inhibitor)
- LOC100281908 (Bowman-Birk type trypsin inhibitor)
- LOC100281921 (Bowman-Birk type trypsin inhibitor)
- LOC100284348 (Bowman-Birk type bran trypsin inhibitor)
- LOC100502257 (uncharacterized LOC100502257)
- LOC103629071 (Bowman-Birk type trypsin inhibitor)
- LOC103641458 (Bowman-Birk type trypsin inhibitor)
- LOC103644262 (Bowman-Birk type trypsin inhibitor)
- LOC103646319 (Bowman-Birk type bran trypsin inhibitor-like)
- LOC115208750 (Bowman-Birk type trypsin inhibitor)
